# Fatty acid biosynthesis - Camponotus floridanus (Florida carpenter ant)
KEGG pathway cfo00061
Organism: Camponotus floridanus (Florida carpenter ant) (Eukaryotes > Animals > Insects > Hymenoptera)
Derived from the reference map by orthology, which does not show that the pathway is active here.
Class: Metabolism > Lipid metabolism

Fatty acid biosynthesis, elongation (module M00083, complete in this genome)
1. Acetyl-[acyl-carrier protein] + Malonyl-[acyl-carrier protein] => Acetoacetyl-[acp]. Acetyl-[acyl-carrier protein] + Malonyl-[acyl-carrier protein] <=> Acetoacetyl-[acp] + CO2 + Acyl-carrier protein (R04355, EC 2.3.1.179, 2.3.1.85). Catalysed by fatty acid synthase, animal type: 105247751, FASN1 (105247758), 105248514, 105249037, 105249406, 105250095, 105250609, 105251211, 105254251, 105254262, 105256048, 105256223, 105256457, 105256463, 105256816, 105257505, 105258076, 105259522, 105259561, 112637545, 112637552, 112637553, 112637864, 112638128, 112638761, 112639698, 112639847; 3-oxoacyl-[acyl-carrier-protein] synthase II: 105255441, 105259556, 112638076, 112638626, 112638687, 112639846.
2. Acetoacetyl-[acp] <=> (3R)-3-Hydroxybutanoyl-[acyl-carrier protein]. (3R)-3-Hydroxybutanoyl-[acyl-carrier protein] + NADP+ <=> Acetoacetyl-[acp] + NADPH + H+ (R04533, EC 2.3.1.85). Catalysed by fatty acid synthase, animal type: 105247751, FASN1, 105248514, 105249037, 105249406, 105250095, 105250609, 105251211, 105254251, 105254262, 105256048, 105256223, 105256457, 105256463, 105256816, 105257505, 105258076, 105259522, 105259561, 112637545, 112637552, 112637553, 112637864, 112638128, 112638761, 112639698, 112639847.
3. (3R)-3-Hydroxybutanoyl-[acyl-carrier protein] <=> But-2-enoyl-[acyl-carrier protein]. (3R)-3-Hydroxybutanoyl-[acyl-carrier protein] <=> But-2-enoyl-[acyl-carrier protein] + H2O (R04428, EC 2.3.1.85, 4.2.1.-). Catalysed by fatty acid synthase, animal type: 105247751, FASN1, 105248514, 105249037, 105249406, 105250095, 105250609, 105251211, 105254251, 105254262, 105256048, 105256223, 105256457, 105256463, 105256816, 105257505, 105258076, 105259522, 105259561, 112637545, 112637552, 112637553, 112637864, 112638128, 112638761, 112639698, 112639847; 3-hydroxyacyl-thioester dehydratase, animal type: 109610047.
4. But-2-enoyl-[acyl-carrier protein] <=> Butyryl-[acp]. Butyryl-[acp] + NADP+ <=> But-2-enoyl-[acyl-carrier protein] + NADPH + H+ (R04430, EC 2.3.1.85, 1.3.1.-). Catalysed by fatty acid synthase, animal type: 105247751, FASN1, 105248514, 105249037, 105249406, 105250095, 105250609, 105251211, 105254251, 105254262, 105256048, 105256223, 105256457, 105256463, 105256816, 105257505, 105258076, 105259522, 105259561, 112637545, 112637552, 112637553, 112637864, 112638128, 112638761, 112639698, 112639847; mitochondrial enoyl-[acyl-carrier protein] reductase / trans-2-enoyl-CoA reductase: 105256350.
5. Butyryl-[acp] + Malonyl-[acyl-carrier protein] => 3-Oxohexanoyl-[acp]. Butyryl-[acp] + Malonyl-[acyl-carrier protein] <=> 3-Oxohexanoyl-[acp] + CO2 + Acyl-carrier protein (R04952, EC 2.3.1.179, 2.3.1.85). Catalysed by fatty acid synthase, animal type: 105247751, FASN1, 105248514, 105249037, 105249406, 105250095, 105250609, 105251211, 105254251, 105254262, 105256048, 105256223, 105256457, 105256463, 105256816, 105257505, 105258076, 105259522, 105259561, 112637545, 112637552, 112637553, 112637864, 112638128, 112638761, 112639698, 112639847; 3-oxoacyl-[acyl-carrier-protein] synthase II: 105255441, 105259556, 112638076, 112638626, 112638687, 112639846.
6. 3-Oxohexanoyl-[acp] <=> (3R)-3-Hydroxyhexanoyl-[acyl-carrier protein]. (3R)-3-Hydroxyhexanoyl-[acyl-carrier protein] + NADP+ <=> 3-Oxohexanoyl-[acp] + NADPH + H+ (R04953, EC 2.3.1.85). Catalysed by fatty acid synthase, animal type: 105247751, FASN1, 105248514, 105249037, 105249406, 105250095, 105250609, 105251211, 105254251, 105254262, 105256048, 105256223, 105256457, 105256463, 105256816, 105257505, 105258076, 105259522, 105259561, 112637545, 112637552, 112637553, 112637864, 112638128, 112638761, 112639698, 112639847.
7. (3R)-3-Hydroxyhexanoyl-[acyl-carrier protein] <=> trans-Hex-2-enoyl-[acp]. (3R)-3-Hydroxyhexanoyl-[acyl-carrier protein] <=> trans-Hex-2-enoyl-[acp] + H2O (R04954, EC 2.3.1.85, 4.2.1.-). Catalysed by fatty acid synthase, animal type: 105247751, FASN1, 105248514, 105249037, 105249406, 105250095, 105250609, 105251211, 105254251, 105254262, 105256048, 105256223, 105256457, 105256463, 105256816, 105257505, 105258076, 105259522, 105259561, 112637545, 112637552, 112637553, 112637864, 112638128, 112638761, 112639698, 112639847; 3-hydroxyacyl-thioester dehydratase, animal type: 109610047.
8. trans-Hex-2-enoyl-[acp] <=> Hexanoyl-[acp]. Hexanoyl-[acp] + NADP+ <=> trans-Hex-2-enoyl-[acp] + NADPH + H+ (R04956, EC 2.3.1.85, 1.3.1.-). Catalysed by fatty acid synthase, animal type: 105247751, FASN1, 105248514, 105249037, 105249406, 105250095, 105250609, 105251211, 105254251, 105254262, 105256048, 105256223, 105256457, 105256463, 105256816, 105257505, 105258076, 105259522, 105259561, 112637545, 112637552, 112637553, 112637864, 112638128, 112638761, 112639698, 112639847; mitochondrial enoyl-[acyl-carrier protein] reductase / trans-2-enoyl-CoA reductase: 105256350.
9. Hexanoyl-[acp] + Malonyl-[acyl-carrier protein] => 3-Oxooctanoyl-[acp]. Hexanoyl-[acp] + Malonyl-[acyl-carrier protein] <=> 3-Oxooctanoyl-[acp] + CO2 + Acyl-carrier protein (R04957, EC 2.3.1.179, 2.3.1.85). Catalysed by fatty acid synthase, animal type: 105247751, FASN1, 105248514, 105249037, 105249406, 105250095, 105250609, 105251211, 105254251, 105254262, 105256048, 105256223, 105256457, 105256463, 105256816, 105257505, 105258076, 105259522, 105259561, 112637545, 112637552, 112637553, 112637864, 112638128, 112638761, 112639698, 112639847; 3-oxoacyl-[acyl-carrier-protein] synthase II: 105255441, 105259556, 112638076, 112638626, 112638687, 112639846.
10. 3-Oxooctanoyl-[acp] <=> (3R)-3-Hydroxyoctanoyl-[acyl-carrier protein]. (3R)-3-Hydroxyoctanoyl-[acyl-carrier protein] + NADP+ <=> 3-Oxooctanoyl-[acp] + NADPH + H+ (R04536, EC 2.3.1.85). Catalysed by fatty acid synthase, animal type: 105247751, FASN1, 105248514, 105249037, 105249406, 105250095, 105250609, 105251211, 105254251, 105254262, 105256048, 105256223, 105256457, 105256463, 105256816, 105257505, 105258076, 105259522, 105259561, 112637545, 112637552, 112637553, 112637864, 112638128, 112638761, 112639698, 112639847.
11. (3R)-3-Hydroxyoctanoyl-[acyl-carrier protein] <=> trans-Oct-2-enoyl-[acp]. (3R)-3-Hydroxyoctanoyl-[acyl-carrier protein] <=> trans-Oct-2-enoyl-[acp] + H2O (R04537, EC 2.3.1.85, 4.2.1.-). Catalysed by fatty acid synthase, animal type: 105247751, FASN1, 105248514, 105249037, 105249406, 105250095, 105250609, 105251211, 105254251, 105254262, 105256048, 105256223, 105256457, 105256463, 105256816, 105257505, 105258076, 105259522, 105259561, 112637545, 112637552, 112637553, 112637864, 112638128, 112638761, 112639698, 112639847; 3-hydroxyacyl-thioester dehydratase, animal type: 109610047.
12. trans-Oct-2-enoyl-[acp] <=> Octanoyl-[acp]. Octanoyl-[acp] + NADP+ <=> trans-Oct-2-enoyl-[acp] + NADPH + H+ (R04959, EC 2.3.1.85, 1.3.1.-). Catalysed by fatty acid synthase, animal type: 105247751, FASN1, 105248514, 105249037, 105249406, 105250095, 105250609, 105251211, 105254251, 105254262, 105256048, 105256223, 105256457, 105256463, 105256816, 105257505, 105258076, 105259522, 105259561, 112637545, 112637552, 112637553, 112637864, 112638128, 112638761, 112639698, 112639847; mitochondrial enoyl-[acyl-carrier protein] reductase / trans-2-enoyl-CoA reductase: 105256350.
13. Octanoyl-[acp] + Malonyl-[acyl-carrier protein] => 3-Oxodecanoyl-[acp]. Octanoyl-[acp] + Malonyl-[acyl-carrier protein] <=> 3-Oxodecanoyl-[acp] + CO2 + Acyl-carrier protein (R04960, EC 2.3.1.179, 2.3.1.85). Catalysed by fatty acid synthase, animal type: 105247751, FASN1, 105248514, 105249037, 105249406, 105250095, 105250609, 105251211, 105254251, 105254262, 105256048, 105256223, 105256457, 105256463, 105256816, 105257505, 105258076, 105259522, 105259561, 112637545, 112637552, 112637553, 112637864, 112638128, 112638761, 112639698, 112639847; 3-oxoacyl-[acyl-carrier-protein] synthase II: 105255441, 105259556, 112638076, 112638626, 112638687, 112639846.
14. 3-Oxodecanoyl-[acp] <=> (3R)-3-Hydroxydecanoyl-[acyl-carrier protein]. (3R)-3-Hydroxydecanoyl-[acyl-carrier protein] + NADP+ <=> 3-Oxodecanoyl-[acp] + NADPH (R04534, EC 2.3.1.85). Catalysed by fatty acid synthase, animal type: 105247751, FASN1, 105248514, 105249037, 105249406, 105250095, 105250609, 105251211, 105254251, 105254262, 105256048, 105256223, 105256457, 105256463, 105256816, 105257505, 105258076, 105259522, 105259561, 112637545, 112637552, 112637553, 112637864, 112638128, 112638761, 112639698, 112639847.
15. (3R)-3-Hydroxydecanoyl-[acyl-carrier protein] <=> trans-Dec-2-enoyl-[acp]. (3R)-3-Hydroxydecanoyl-[acyl-carrier protein] <=> trans-Dec-2-enoyl-[acp] + H2O (R04535, EC 2.3.1.85, 4.2.1.-). Catalysed by fatty acid synthase, animal type: 105247751, FASN1, 105248514, 105249037, 105249406, 105250095, 105250609, 105251211, 105254251, 105254262, 105256048, 105256223, 105256457, 105256463, 105256816, 105257505, 105258076, 105259522, 105259561, 112637545, 112637552, 112637553, 112637864, 112638128, 112638761, 112639698, 112639847; 3-hydroxyacyl-thioester dehydratase, animal type: 109610047.
16. trans-Dec-2-enoyl-[acp] <=> Decanoyl-[acp]. Decanoyl-[acp] + NADP+ <=> trans-Dec-2-enoyl-[acp] + NADPH + H+ (R04962, EC 2.3.1.85, 1.3.1.-). Catalysed by fatty acid synthase, animal type: 105247751, FASN1, 105248514, 105249037, 105249406, 105250095, 105250609, 105251211, 105254251, 105254262, 105256048, 105256223, 105256457, 105256463, 105256816, 105257505, 105258076, 105259522, 105259561, 112637545, 112637552, 112637553, 112637864, 112638128, 112638761, 112639698, 112639847; mitochondrial enoyl-[acyl-carrier protein] reductase / trans-2-enoyl-CoA reductase: 105256350.
17. Decanoyl-[acp] + Malonyl-[acyl-carrier protein] => 3-Oxododecanoyl-[acp]. Decanoyl-[acp] + Malonyl-[acyl-carrier protein] <=> 3-Oxododecanoyl-[acp] + CO2 + Acyl-carrier protein (R04963, EC 2.3.1.179, 2.3.1.85). Catalysed by fatty acid synthase, animal type: 105247751, FASN1, 105248514, 105249037, 105249406, 105250095, 105250609, 105251211, 105254251, 105254262, 105256048, 105256223, 105256457, 105256463, 105256816, 105257505, 105258076, 105259522, 105259561, 112637545, 112637552, 112637553, 112637864, 112638128, 112638761, 112639698, 112639847; 3-oxoacyl-[acyl-carrier-protein] synthase II: 105255441, 105259556, 112638076, 112638626, 112638687, 112639846.
18. 3-Oxododecanoyl-[acp] <=> (3R)-3-Hydroxydodecanoyl-[acyl-carrier protein]. (3R)-3-Hydroxydodecanoyl-[acyl-carrier protein] + NADP+ <=> 3-Oxododecanoyl-[acp] + NADPH + H+ (R04964, EC 2.3.1.85). Catalysed by fatty acid synthase, animal type: 105247751, FASN1, 105248514, 105249037, 105249406, 105250095, 105250609, 105251211, 105254251, 105254262, 105256048, 105256223, 105256457, 105256463, 105256816, 105257505, 105258076, 105259522, 105259561, 112637545, 112637552, 112637553, 112637864, 112638128, 112638761, 112639698, 112639847.
19. (3R)-3-Hydroxydodecanoyl-[acyl-carrier protein] <=> trans-Dodec-2-enoyl-[acp]. (3R)-3-Hydroxydodecanoyl-[acyl-carrier protein] <=> trans-Dodec-2-enoyl-[acp] + H2O (R04965, EC 2.3.1.85, 4.2.1.-). Catalysed by fatty acid synthase, animal type: 105247751, FASN1, 105248514, 105249037, 105249406, 105250095, 105250609, 105251211, 105254251, 105254262, 105256048, 105256223, 105256457, 105256463, 105256816, 105257505, 105258076, 105259522, 105259561, 112637545, 112637552, 112637553, 112637864, 112638128, 112638761, 112639698, 112639847; 3-hydroxyacyl-thioester dehydratase, animal type: 109610047.
20. trans-Dodec-2-enoyl-[acp] <=> Dodecanoyl-[acyl-carrier protein]. Dodecanoyl-[acyl-carrier protein] + NADP+ <=> trans-Dodec-2-enoyl-[acp] + NADPH + H+ (R04725, EC 2.3.1.85, 1.3.1.-). Catalysed by fatty acid synthase, animal type: 105247751, FASN1, 105248514, 105249037, 105249406, 105250095, 105250609, 105251211, 105254251, 105254262, 105256048, 105256223, 105256457, 105256463, 105256816, 105257505, 105258076, 105259522, 105259561, 112637545, 112637552, 112637553, 112637864, 112638128, 112638761, 112639698, 112639847; mitochondrial enoyl-[acyl-carrier protein] reductase / trans-2-enoyl-CoA reductase: 105256350.
21. Dodecanoyl-[acyl-carrier protein] + Malonyl-[acyl-carrier protein] => 3-Oxotetradecanoyl-[acp]. Dodecanoyl-[acyl-carrier protein] + Malonyl-[acyl-carrier protein] <=> 3-Oxotetradecanoyl-[acp] + CO2 + Acyl-carrier protein (R04726, EC 2.3.1.179, 2.3.1.85). Catalysed by fatty acid synthase, animal type: 105247751, FASN1, 105248514, 105249037, 105249406, 105250095, 105250609, 105251211, 105254251, 105254262, 105256048, 105256223, 105256457, 105256463, 105256816, 105257505, 105258076, 105259522, 105259561, 112637545, 112637552, 112637553, 112637864, 112638128, 112638761, 112639698, 112639847; 3-oxoacyl-[acyl-carrier-protein] synthase II: 105255441, 105259556, 112638076, 112638626, 112638687, 112639846.
22. 3-Oxotetradecanoyl-[acp] <=> (3R)-3-Hydroxytetradecanoyl-[acyl-carrier protein]. (3R)-3-Hydroxytetradecanoyl-[acyl-carrier protein] + NADP+ <=> 3-Oxotetradecanoyl-[acp] + NADPH + H+ (R04566, EC 2.3.1.85). Catalysed by fatty acid synthase, animal type: 105247751, FASN1, 105248514, 105249037, 105249406, 105250095, 105250609, 105251211, 105254251, 105254262, 105256048, 105256223, 105256457, 105256463, 105256816, 105257505, 105258076, 105259522, 105259561, 112637545, 112637552, 112637553, 112637864, 112638128, 112638761, 112639698, 112639847.
23. (3R)-3-Hydroxytetradecanoyl-[acyl-carrier protein] <=> trans-Tetradec-2-enoyl-[acp]. (3R)-3-Hydroxytetradecanoyl-[acyl-carrier protein] <=> trans-Tetradec-2-enoyl-[acp] + H2O (R04568, EC 2.3.1.85, 4.2.1.-). Catalysed by fatty acid synthase, animal type: 105247751, FASN1, 105248514, 105249037, 105249406, 105250095, 105250609, 105251211, 105254251, 105254262, 105256048, 105256223, 105256457, 105256463, 105256816, 105257505, 105258076, 105259522, 105259561, 112637545, 112637552, 112637553, 112637864, 112638128, 112638761, 112639698, 112639847; 3-hydroxyacyl-thioester dehydratase, animal type: 109610047.
24. trans-Tetradec-2-enoyl-[acp] <=> Tetradecanoyl-[acp]. Tetradecanoyl-[acp] + NADP+ <=> trans-Tetradec-2-enoyl-[acp] + NADPH + H+ (R04967, EC 2.3.1.85, 1.3.1.-). Catalysed by fatty acid synthase, animal type: 105247751, FASN1, 105248514, 105249037, 105249406, 105250095, 105250609, 105251211, 105254251, 105254262, 105256048, 105256223, 105256457, 105256463, 105256816, 105257505, 105258076, 105259522, 105259561, 112637545, 112637552, 112637553, 112637864, 112638128, 112638761, 112639698, 112639847; mitochondrial enoyl-[acyl-carrier protein] reductase / trans-2-enoyl-CoA reductase: 105256350.
25. Tetradecanoyl-[acp] + Malonyl-[acyl-carrier protein] => 3-Oxohexadecanoyl-[acp]. Tetradecanoyl-[acp] + Malonyl-[acyl-carrier protein] <=> 3-Oxohexadecanoyl-[acp] + CO2 + Acyl-carrier protein (R04968, EC 2.3.1.179, 2.3.1.85). Catalysed by fatty acid synthase, animal type: 105247751, FASN1, 105248514, 105249037, 105249406, 105250095, 105250609, 105251211, 105254251, 105254262, 105256048, 105256223, 105256457, 105256463, 105256816, 105257505, 105258076, 105259522, 105259561, 112637545, 112637552, 112637553, 112637864, 112638128, 112638761, 112639698, 112639847; 3-oxoacyl-[acyl-carrier-protein] synthase II: 105255441, 105259556, 112638076, 112638626, 112638687, 112639846.
26. 3-Oxohexadecanoyl-[acp] <=> (3R)-3-Hydroxypalmitoyl-[acyl-carrier protein]. (3R)-3-Hydroxypalmitoyl-[acyl-carrier protein] + NADP+ <=> 3-Oxohexadecanoyl-[acp] + NADPH + H+ (R04543, EC 2.3.1.85). Catalysed by fatty acid synthase, animal type: 105247751, FASN1, 105248514, 105249037, 105249406, 105250095, 105250609, 105251211, 105254251, 105254262, 105256048, 105256223, 105256457, 105256463, 105256816, 105257505, 105258076, 105259522, 105259561, 112637545, 112637552, 112637553, 112637864, 112638128, 112638761, 112639698, 112639847.
27. (3R)-3-Hydroxypalmitoyl-[acyl-carrier protein] <=> trans-Hexadec-2-enoyl-[acp]. (3R)-3-Hydroxypalmitoyl-[acyl-carrier protein] <=> trans-Hexadec-2-enoyl-[acp] + H2O (R04544, EC 2.3.1.85, 4.2.1.-). Catalysed by fatty acid synthase, animal type: 105247751, FASN1, 105248514, 105249037, 105249406, 105250095, 105250609, 105251211, 105254251, 105254262, 105256048, 105256223, 105256457, 105256463, 105256816, 105257505, 105258076, 105259522, 105259561, 112637545, 112637552, 112637553, 112637864, 112638128, 112638761, 112639698, 112639847; 3-hydroxyacyl-thioester dehydratase, animal type: 109610047.
28. trans-Hexadec-2-enoyl-[acp] <=> Hexadecanoyl-[acp]. Hexadecanoyl-[acp] + NADP+ <=> trans-Hexadec-2-enoyl-[acp] + NADPH + H+ (R04970, EC 2.3.1.85, 1.3.1.-). Catalysed by fatty acid synthase, animal type: 105247751, FASN1, 105248514, 105249037, 105249406, 105250095, 105250609, 105251211, 105254251, 105254262, 105256048, 105256223, 105256457, 105256463, 105256816, 105257505, 105258076, 105259522, 105259561, 112637545, 112637552, 112637553, 112637864, 112638128, 112638761, 112639698, 112639847; mitochondrial enoyl-[acyl-carrier protein] reductase / trans-2-enoyl-CoA reductase: 105256350.

Fatty acid biosynthesis, initiation (module M00082, complete in this genome)
1. Acetyl-CoA <=> Malonyl-CoA. ATP + Acetyl-CoA + HCO3- <=> ADP + Orthophosphate + Malonyl-CoA (R00742, EC 6.4.1.2). Catalysed by acetyl-CoA carboxylase / biotin carboxylase 1: ACC (105253107).
2. Malonyl-CoA => Malonyl-[acyl-carrier protein]. Malonyl-CoA + Acyl-carrier protein <=> CoA + Malonyl-[acyl-carrier protein] (R01626, EC 2.3.1.39, 2.3.1.85). Catalysed by [acyl-carrier-protein] S-malonyltransferase: beg (105258416); fatty acid synthase, animal type: 105247751, FASN1, 105248514, 105249037, 105249406, 105250095, 105250609, 105251211, 105254251, 105254262, 105256048, 105256223, 105256457, 105256463, 105256816, 105257505, 105258076, 105259522, 105259561, 112637545, 112637552, 112637553, 112637864, 112638128, 112638761, 112639698, 112639847.
3. From the substrate of step 1: Acetyl-CoA => Acetyl-[acyl-carrier protein]. Acetyl-CoA + Acyl-carrier protein <=> CoA + Acetyl-[acyl-carrier protein] (R01624, EC 2.3.1.85). Catalysed by fatty acid synthase, animal type: 105247751, FASN1, 105248514, 105249037, 105249406, 105250095, 105250609, 105251211, 105254251, 105254262, 105256048, 105256223, 105256457, 105256463, 105256816, 105257505, 105258076, 105259522, 105259561, 112637545, 112637552, 112637553, 112637864, 112638128, 112638761, 112639698, 112639847.
4. Acetyl-[acyl-carrier protein] + Malonyl-[acyl-carrier protein] => Acetoacetyl-[acp]. Reaction R04355 (105247751, FASN1, 105248514, 105249037, 105249406, 105250095, 105250609, 105251211, 105254251, 105254262, 105256048, 105256223, 105256457, 105256463, 105256816, 105257505, 105258076, 105259522, 105259561, 112637545, 112637552, 112637553, 112637864, 112638128, 112638761, 112639698, 112639847, 105255441, 105259556, 112638076, 112638626, 112638687, 112639846), as in step 1 of module M00083.

Further reactions
* Hexadecanoic acid => Palmitoyl-CoA. ATP + Hexadecanoic acid + CoA <=> AMP + Palmitoyl-CoA + Diphosphate (R01280, EC 6.2.1.3). Catalysed by long-chain-fatty-acid---CoA ligase: 105252459, Acsl (105257453); long-chain-fatty-acid---CoA ligase: bgm (105258959).
* Acyl-[acyl-carrier protein] + Malonyl-[acyl-carrier protein] => 3-Oxoacyl-[acyl-carrier protein]. Acyl-[acyl-carrier protein] + Malonyl-[acyl-carrier protein] <=> 3-Oxoacyl-[acyl-carrier protein] + CO2 + Acyl-carrier protein (R02768, EC 2.3.1.179). Catalysed by 3-oxoacyl-[acyl-carrier-protein] synthase II: 105255441, 105259556, 112638076, 112638626, 112638687, 112639846.
* (3R)-3-Hydroxyacyl-[acyl-carrier protein] <=> trans-2,3-Dehydroacyl-[acyl-carrier protein]. (3R)-3-Hydroxyacyl-[acyl-carrier protein] <=> trans-2,3-Dehydroacyl-[acyl-carrier protein] + H2O (R10208, EC 4.2.1.-). Catalysed by 3-hydroxyacyl-thioester dehydratase, animal type: 109610047.
* trans-2,3-Dehydroacyl-[acyl-carrier protein] <=> Acyl-[acyl-carrier protein]. Acyl-[acyl-carrier protein] + NADP+ <=> trans-2,3-Dehydroacyl-[acyl-carrier protein] + NADPH + H+ (R01404, EC 1.3.1.-). Catalysed by fatty acid synthase, animal type: 105247751, FASN1, 105248514, 105249037, 105249406, 105250095, 105250609, 105251211, 105254251, 105254262, 105256048, 105256223, 105256457, 105256463, 105256816, 105257505, 105258076, 105259522, 105259561, 112637545, 112637552, 112637553, 112637864, 112638128, 112638761, 112639698, 112639847; mitochondrial enoyl-[acyl-carrier protein] reductase / trans-2-enoyl-CoA reductase: 105256350.
* Hexadecanoyl-[acp] + Malonyl-[acyl-carrier protein] => 3-Oxostearoyl-[acp]. Hexadecanoyl-[acp] + Malonyl-[acyl-carrier protein] <=> 3-Oxostearoyl-[acp] + Acyl-carrier protein + CO2 (R07762, EC 2.3.1.179). Catalysed by 3-oxoacyl-[acyl-carrier-protein] synthase II: 105255441, 105259556, 112638076, 112638626, 112638687, 112639846.
* Tetradecanoyl-[acp] => Tetradecanoic acid. Tetradecanoyl-[acp] + H2O <=> Acyl-carrier protein + Tetradecanoic acid (R08159, EC 3.1.2.14). Catalysed by fatty acid synthase, animal type: 105247751, FASN1, 105248514, 105249037, 105249406, 105250095, 105250609, 105251211, 105254251, 105254262, 105256048, 105256223, 105256457, 105256463, 105256816, 105257505, 105258076, 105259522, 105259561, 112637545, 112637552, 112637553, 112637864, 112638128, 112638761, 112639698, 112639847.
* Hexadecanoyl-[acp] => Hexadecanoic acid. Hexadecanoyl-[acp] + H2O <=> Acyl-carrier protein + Hexadecanoic acid (R01706, EC 2.3.1.85). Catalysed by fatty acid synthase, animal type: 105247751, FASN1, 105248514, 105249037, 105249406, 105250095, 105250609, 105251211, 105254251, 105254262, 105256048, 105256223, 105256457, 105256463, 105256816, 105257505, 105258076, 105259522, 105259561, 112637545, 112637552, 112637553, 112637864, 112638128, 112638761, 112639698, 112639847.
* Malonyl-CoA + Acetyl-CoA => Long-chain fatty acid. Acetyl-CoA + n Malonyl-CoA + 2n NADPH + 2n H+ <=> Long-chain fatty acid + n CO2 + 2n NADP+ + (n+1) CoA + n H2O (R05188, EC 2.3.1.85). Catalysed by fatty acid synthase, animal type: 105247751, FASN1, 105248514, 105249037, 105249406, 105250095, 105250609, 105251211, 105254251, 105254262, 105256048, 105256223, 105256457, 105256463, 105256816, 105257505, 105258076, 105259522, 105259561, 112637545, 112637552, 112637553, 112637864, 112638128, 112638761, 112639698, 112639847.
* Long-chain fatty acid => Long-chain acyl-CoA. ATP + Long-chain fatty acid + CoA <=> AMP + Diphosphate + Long-chain acyl-CoA (R00390, EC 6.2.1.3). Catalysed by long-chain-fatty-acid---CoA ligase: 105252459, Acsl; long-chain-fatty-acid---CoA ligase: bgm.

Other genes on the map
* ND-ACP (105251074): acyl carrier protein, mitochondrial isoform X1 [K03955]
* 105250631: estradiol 17-beta-dehydrogenase 8 isoform X1 [K13370; EC 1.1.1.62, 1.1.1.239]
* 105253158: estradiol 17-beta-dehydrogenase 8 [K13370; EC 1.1.1.62, 1.1.1.239]
* 105253416: estradiol 17-beta-dehydrogenase 8-like [K13370; EC 1.1.1.62, 1.1.1.239]
* 105253424: estradiol 17-beta-dehydrogenase 8 [K13370; EC 1.1.1.62, 1.1.1.239]
* 105253428: estradiol 17-beta-dehydrogenase 8-like [K13370; EC 1.1.1.62, 1.1.1.239]
* 105253434: estradiol 17-beta-dehydrogenase 8 [K13370; EC 1.1.1.62, 1.1.1.239]
* 105253522: estradiol 17-beta-dehydrogenase 8-like [K13370; EC 1.1.1.62, 1.1.1.239]
* 105253528: estradiol 17-beta-dehydrogenase 8-like [K13370; EC 1.1.1.62, 1.1.1.239]
* 105259480: estradiol 17-beta-dehydrogenase 8 [K13370; EC 1.1.1.62, 1.1.1.239]
* 105259485: estradiol 17-beta-dehydrogenase 8 [K13370; EC 1.1.1.62, 1.1.1.239]
* 105259506: estradiol 17-beta-dehydrogenase 8-like isoform X1 [K13370; EC 1.1.1.62, 1.1.1.239]
* 109610597: estradiol 17-beta-dehydrogenase 8-like [K13370; EC 1.1.1.62, 1.1.1.239]
* 112638186: estradiol 17-beta-dehydrogenase 8-like [K13370; EC 1.1.1.62, 1.1.1.239]

Modules complete in this genome
* beta-Oxidation, acyl-CoA synthesis (M00086)
* Fatty acid biosynthesis, initiation (M00082)
* Fatty acid biosynthesis, elongation (M00083)
